RNA biosynthesis > transcriptional regulation > transcription factor (LFY)
Durio zibethinus, MapMan bin assignment (PLAZA 5.0)

Identifier: 15.5.38
Parent bin: RNA biosynthesis > transcriptional regulation

Genes assigned to this bin (2):
- Duzib205G1536
- Duzib084G1266
